IL1RN
Organism: Canis lupus familiaris
Protein name: Interleukin-1 receptor antagonist protein

Receptors in cell-cell communication lists:
1. IL1R1: listed by ConnectomeDB2025; inferred from the human pair; PMID 9062194
2. IL1R2: listed by ConnectomeDB2025; inferred from the human pair; PMID 1834644